# Arginine and proline metabolism - Xenorhabdus taiwanensis
KEGG pathway xta00330
Organism: Xenorhabdus taiwanensis (Prokaryotes > Bacteria > Enterobacteria > Xenorhabdus)
Derived from the reference map by orthology, which does not show that the pathway is active here.
Only part of this genome's gene assignments is listed here.
Class: Metabolism > Amino acid metabolism

## Proline degradation, proline => glutamate (module M00970, complete in this genome)
(1) L-Proline => (S)-1-Pyrroline-5-carboxylate. L-Proline + Quinone <=> (S)-1-Pyrroline-5-carboxylate + Hydroquinone (R01253, EC 1.5.5.2). Catalysed by RHH-type transcriptional regulator, proline utilization regulon repressor / proline dehydrogenase / delta 1-pyrroline-5-carboxylate dehydrogenase: putA (TCT1_20410).
(2) (S)-1-Pyrroline-5-carboxylate <=> L-Glutamate 5-semialdehyde. L-Glutamate 5-semialdehyde <=> (S)-1-Pyrroline-5-carboxylate + H2O (R03314). Non-enzymatic.
(3) L-Glutamate 5-semialdehyde => L-Glutamate. L-Glutamate 5-semialdehyde + NADP+ + H2O <=> L-Glutamate + NADPH + H+ (R13148, EC 1.2.1.88). Catalysed by RHH-type transcriptional regulator, proline utilization regulon repressor / proline dehydrogenase / delta 1-pyrroline-5-carboxylate dehydrogenase: putA.

## Polyamine biosynthesis, arginine => agmatine => putrescine => spermidine (module M00133, partly present)
(1) L-Arginine => Agmatine. L-Arginine <=> Agmatine + CO2 (R00566, EC 4.1.1.19). Catalysed by arginine decarboxylase: speA (TCT1_28910).
(2) Agmatine => Putrescine. Agmatine + H2O <=> Putrescine + Urea (R01157, EC 3.5.3.11). Catalysed by agmatinase: speB (TCT1_28900).
(3) New starting compound: S-Adenosyl-L-methionine => S-Adenosylmethioninamine. S-Adenosyl-L-methionine + H+ <=> S-Adenosylmethioninamine + CO2 (R00178, EC 4.1.1.50). Catalysed by S-adenosylmethionine decarboxylase: speD (TCT1_29260).
(4) S-Adenosylmethioninamine + Putrescine => Spermidine. Reaction R01920.

## Proline biosynthesis, glutamate => proline (module M00015, partly present)
(1) L-Glutamate => L-Glutamyl 5-phosphate. ATP + L-Glutamate <=> ADP + L-Glutamyl 5-phosphate (R00239, EC 2.7.2.11). Catalysed by glutamate 5-kinase: proB (TCT1_10500).
(2) L-Glutamyl 5-phosphate => L-Glutamate 5-semialdehyde. L-Glutamate 5-semialdehyde + Orthophosphate + NADP+ <=> L-Glutamyl 5-phosphate + NADPH + H+ (R03313, EC 1.2.1.41). Catalysed by glutamate-5-semialdehyde dehydrogenase: proA (TCT1_10510).
(3) L-Glutamate 5-semialdehyde <=> (S)-1-Pyrroline-5-carboxylate. L-Glutamate 5-semialdehyde <=> (S)-1-Pyrroline-5-carboxylate + H2O (R03314). Non-enzymatic.
(4) (S)-1-Pyrroline-5-carboxylate <=> L-Proline. Reaction R01251.

## Further reactions
* L-Arginine => N2-Succinyl-L-arginine. Succinyl-CoA + L-Arginine <=> CoA + N2-Succinyl-L-arginine (R00832, EC 2.3.1.109). Catalysed by arginine N-succinyltransferase: astA (TCT1_24780).
* L-Glutamate 5-semialdehyde => L-Glutamate. L-Glutamate 5-semialdehyde + NAD+ + H2O <=> L-Glutamate + NADH + H+ (R00245, EC 1.2.1.88). Catalysed by RHH-type transcriptional regulator, proline utilization regulon repressor / proline dehydrogenase / delta 1-pyrroline-5-carboxylate dehydrogenase: putA.
* (S)-1-Pyrroline-5-carboxylate => L-Glutamate. (S)-1-Pyrroline-5-carboxylate + NAD+ + 2 H2O <=> L-Glutamate + NADH + H+ (R00707, EC 1.2.1.88). Catalysed by RHH-type transcriptional regulator, proline utilization regulon repressor / proline dehydrogenase / delta 1-pyrroline-5-carboxylate dehydrogenase: putA.
* L-4-Hydroxyglutamate semialdehyde => L-erythro-4-Hydroxyglutamate. L-erythro-4-Hydroxyglutamate + NADH + H+ <=> L-4-Hydroxyglutamate semialdehyde + NAD+ + H2O (R05051, EC 1.2.1.88). Catalysed by RHH-type transcriptional regulator, proline utilization regulon repressor / proline dehydrogenase / delta 1-pyrroline-5-carboxylate dehydrogenase: putA.
* L-erythro-4-Hydroxyglutamate => (4R)-4-Hydroxy-2-oxoglutarate. L-erythro-4-Hydroxyglutamate + 2-Oxoglutarate <=> (4R)-4-Hydroxy-2-oxoglutarate + L-Glutamate (R05052, EC 2.6.1.1). Catalysed by aspartate aminotransferase: TCT1_13100.
* L-1-Pyrroline-3-hydroxy-5-carboxylate => L-erythro-4-Hydroxyglutamate. L-1-Pyrroline-3-hydroxy-5-carboxylate + NAD+ + 2 H2O <=> L-erythro-4-Hydroxyglutamate + NADH + H+ (R04444, EC 1.2.1.88). Catalysed by RHH-type transcriptional regulator, proline utilization regulon repressor / proline dehydrogenase / delta 1-pyrroline-5-carboxylate dehydrogenase: putA.
* L-1-Pyrroline-3-hydroxy-5-carboxylate => L-erythro-4-Hydroxyglutamate. L-1-Pyrroline-3-hydroxy-5-carboxylate + NADP+ + 2 H2O <=> L-erythro-4-Hydroxyglutamate + NADPH + H+ (R04445, EC 1.2.1.88). Catalysed by RHH-type transcriptional regulator, proline utilization regulon repressor / proline dehydrogenase / delta 1-pyrroline-5-carboxylate dehydrogenase: putA.

## Modules complete in this genome
* Proline degradation, proline => glutamate (M00970)
